phaeogem Hapterophycus canaliculatus MALE: formaldehyde oxidation II (glutathione-dependent)
Organism: Hapterophycus canaliculatus
3 reactions and 9 genes.

- formaldehyde + glutathione -> S-(hydroxymethyl)glutathione in the cytosol. S-(hydroxymethyl)glutathione synthase, no gene assigned.
- S-(hydroxymethyl)glutathione + NAD(P)+ -> S-formylglutathione + NAD(P)H + H+ in the cytosol. S-(hydroxymethyl)glutathione dehydrogenase, encoded by (H_canaliculatus_M_contigs16118_1_1) or (H_canaliculatus_M_contigs6870_1_1 and H_canaliculatus_M_contigs27233_1_1) or (H_canaliculatus_M_contigs8631_1_1) or (H_canaliculatus_M_contigs6870_1_1 and H_canaliculatus_M_contigs65872_1_1 and H_canaliculatus_M_contigs27233_1_1) or (H_canaliculatus_M_contigs16118_1_1 and H_canaliculatus_M_contigs5152_1_1 and H_canaliculatus_M_contigs8631_1_1) or (H_canaliculatus_M_contigs65872_1_1) or (H_canaliculatus_M_contigs66230_1_1) or (H_canaliculatus_M_contigs5152_1_1 and H_canaliculatus_M_contigs8631_1_1) or (H_canaliculatus_M_contigs27233_1_1) or (H_canaliculatus_M_contigs6870_1_1).
- S-formylglutathione + H2O -> H+ + formate + glutathione in the cytosol. S-Formylglutathione hydrolase, encoded by (H_canaliculatus_M_contigs16118_1_1) or (H_canaliculatus_M_contigs8631_1_1) or (H_canaliculatus_M_contigs1328_1_1) or (H_canaliculatus_M_contigs66230_1_1) or (H_canaliculatus_M_contigs5152_1_1 and H_canaliculatus_M_contigs8631_1_1) or (H_canaliculatus_M_contigs51091_1_1).